Protein modification > acetylation > NatA N-terminal acetylase complex > auxiliary component NAA15
Aegilops tauschii, MapMan bin assignment (PLAZA 5.0)

Identifier: 18.2.1.2
Parent bin: Protein modification > acetylation > NatA N-terminal acetylase complex

Genes assigned to this bin (1):
- AET3Gv20546700
